FMN biosynthesis in Cellulomonas terrae

Class: Cofactor biosynthesis. Proteins placed by automatic annotation (unreviewed entries).

Sub-pathway: FMN from riboflavin (ATP route)
Step 1 of 1: riboflavin kinase (EC 2.7.1.26); FAD synthase (EC 2.7.7.2). Genes: CTE05_27150 (A0A511JMF8)
  riboflavin + ATP = FMN + ADP + H(+) [RHEA:14357]
  FMN + ATP + H(+) = FAD + diphosphate [RHEA:17237]
